CDP-diacylglycerol biosynthesis in Marinilactibacillus piezotolerans

Class: Phospholipid metabolism. Proteins placed by automatic annotation (unreviewed entries).

Sub-pathway: CDP-diacylglycerol from sn-glycerol 3-phosphate
Step 3 of 3: phosphatidate cytidylyltransferase (EC 2.7.7.41). Genes: SAMN04488569_1001122 (A0A1I3UTB8)
  a 1,2-diacyl-sn-glycero-3-phosphate + CTP + H(+) = a CDP-1,2-diacyl-sn-glycerol + diphosphate [RHEA:16229]
